Gut microbiome atlas model msp_0612: Glutathione metabolism
Organism: unclassified Oscillospiraceae (metagenomic species pangenome msp_0612)
6 reactions.
The model file names no subsystems; reactions are grouped by the subsystem or pathway that their identifiers have in BiGG, VMH, KEGG or MetaCyc, so a group may be only a fragment of its pathway.

- NADPH + H+ + Oxidized glutathione → NADP + 2 GSH in the cytosol. glutathione:NADP+ oxidoreductase (EC 1.6.4.2, 1.8.1.7), no gene assigned.
- H2O + GSH ⇌ L-Glutamate + Cys-Gly in the cytosol. glutathione hydralase (periplasmic) (EC 2.3.2.2, 3.4.11.4), no gene assigned.
- H2O + Cys-Gly ⇌ Glycine + L-Cysteine in the cytosol. membrane alanyl aminopeptidase (EC 3.4.11.2, 3.4.11.1, 3.4.11.23, 3.4.13.3), no gene assigned.
- GSH + L-Amino acid ⇌ Cys-Gly + (5-L-Glutamyl)-L-amino acid in the cytosol. (5-Glutamyl)-peptide:amino-acid 5-glutamyltransferase (EC 2.3.2.2), no gene assigned.
- NADP + Isocitrate → NADPH + CO2 + 2-Oxoglutarate in the cytosol. Isocitrate:NADP+ oxidoreductase (decarboxylating) (EC 1.1.1.42), no gene assigned.
- S-Adenosylmethioninamine + Cadaverine → H+ + 5-Methylthioadenosine + Aminopropylcadaverine in the cytosol. S-adenosylmethioninamine:cadaverine 3-aminopropyltransferase (EC 2.5.1.16), no gene assigned.